AMP biosynthesis via de novo pathway in Fusarium flagelliforme

Class: Purine metabolism. Proteins placed by automatic annotation (unreviewed entries).

Sub-pathway: AMP from IMP
Step 1 of 2: adenylosuccinate synthase (EC 6.3.4.4). Genes: FIE12Z_319 (A0A395N5P4)
  IMP + L-aspartate + GTP = N(6)-(1,2-dicarboxyethyl)-AMP + GDP + phosphate + 2 H(+) [RHEA:15753]
Step 2 of 2: adenylosuccinate lyase (EC 4.3.2.2). Genes: FIE12Z_11662 (A0A395M8B6)
  N(6)-(1,2-dicarboxyethyl)-AMP = fumarate + AMP [RHEA:16853]
  (2S)-2-[5-amino-1-(5-phospho-beta-D-ribosyl)imidazole-4-carboxamido]succinate = 5-amino-1-(5-phospho-beta-D-ribosyl)imidazole-4-carboxamide + fumarate [RHEA:23920]
